Protein homeostasis > ubiquitin-proteasome system > ubiquitin-fold protein conjugation > ubiquitin conjugation (ubiquitylation) > ubiquitin-ligase E3 activities > RING-domain E3 ligase activities > RING-H2-class ligase activities > ubiquitin protein ligase (RIE1)
Helianthus annuus, MapMan bin assignment (PLAZA 5.0)

Identifier: 19.2.2.1.4.3.3.7
Parent bin: Protein homeostasis > ubiquitin-proteasome system > ubiquitin-fold protein conjugation > ubiquitin conjugation (ubiquitylation) > ubiquitin-ligase E3 activities > RING-domain E3 ligase activities > RING-H2-class ligase activities

Genes assigned to this bin (15):
- HanXRQChr01g0028451
- HanXRQChr01g0028461
- HanXRQChr01g0028471
- HanXRQChr01g0028481
- HanXRQChr01g0028491
- HanXRQChr02g0048301
- HanXRQChr04g0121921
- HanXRQChr05g0139141
- HanXRQChr05g0139521
- HanXRQChr06g0169761
- HanXRQChr10g0317431
- HanXRQChr13g0409501
- HanXRQChr15g0476721
- HanXRQChr17g0533431
- HanXRQChr17g0539021
